Protein modification > phosphorylation > CMGC protein kinase superfamily > CDK protein kinase families > protein kinase (CDKE/CDK8)
Spirodela polyrhiza, MapMan bin assignment (PLAZA 5.0)

Identifier: 18.4.3.1.5
Parent bin: Protein modification > phosphorylation > CMGC protein kinase superfamily > CDK protein kinase families

Genes assigned to this bin (1):
- Spipo8G0004500
